Cell cycle organisation > mitosis and meiosis > meiotic recombination > meiotic crossover > class I interference-sensitive crossover pathway > accessory protein (BVF1)
Quercus lobata, MapMan bin assignment (PLAZA 5.0)

Identifier: 13.3.5.5.1.9
Parent bin: Cell cycle organisation > mitosis and meiosis > meiotic recombination > meiotic crossover > class I interference-sensitive crossover pathway

Genes assigned to this bin (1):
- LOC115971966 (non-structural protein)
